Pyruvate fermentation to lactate in Nelumbo nucifera

Class: Fermentation. Proteins placed by automatic annotation (unreviewed entries).

Sub-pathway: (S)-lactate from pyruvate
Step 1 of 1: L-lactate dehydrogenase (EC 1.1.1.27). Genes: LOC104598555 (A0A1U7ZYQ4), LOC104598553 (A0A1U8AAA6), HUJ06_017754 (A0A822ZSF6)
  (S)-lactate + NAD(+) = pyruvate + NADH + H(+) [RHEA:23444]
